UDP-N-acetyl-alpha-D-glucosamine biosynthesis in Cyprinus carpio carpio

Class: Nucleotide-sugar biosynthesis. Proteins placed by automatic annotation (unreviewed entries).

Sub-pathway: N-acetyl-alpha-D-glucosamine 1-phosphate from alpha-D-glucosamine 6-phosphate (route I)
Step 1 of 2: glucosamine-phosphate N-acetyltransferase (EC 2.3.1.4). Genes: ENSCCRG00000004069.2 (A0A8C0Y9Y5)
  D-glucosamine 6-phosphate + acetyl-CoA = N-acetyl-D-glucosamine 6-phosphate + CoA + H(+) [RHEA:10292]
Step 2 of 2: phosphoacetylglucosamine mutase (EC 5.4.2.3). Genes: ENSCCRG00000011475.2 (A0A8C1ANW1), ENSCCRG00000051654.2 (A0A8C1FR35)
  N-acetyl-alpha-D-glucosamine 1-phosphate = N-acetyl-D-glucosamine 6-phosphate [RHEA:23804]
